Organism: Linum usitatissimum
Source: PlantRegMap
Method: promoter motif matches that lie in conserved elements or pass the FunTFBS conservation filter

Targets with a functional binding site (FunTFBS) (93):
Lus10001329.g, Lus10002896.g, Lus10003199.g, Lus10003539.g, Lus10003693.g, Lus10004045.g, Lus10004126.g, Lus10004163.g, Lus10004318.g, Lus10004689.g, Lus10005008.g, Lus10005378.g, Lus10006173.g, Lus10006315.g, Lus10006657.g, Lus10007002.g, Lus10007355.g, Lus10007720.g, Lus10007732.g, Lus10008192.g, Lus10008974.g, Lus10011179.g, Lus10011494.g, Lus10013519.g, Lus10015328.g,
Lus10015368.g, Lus10016357.g, Lus10016556.g, Lus10016936.g, Lus10017348.g, Lus10017426.g, Lus10018101.g, Lus10018209.g, Lus10018437.g, Lus10020042.g, Lus10020043.g, Lus10020384.g, Lus10020923.g, Lus10021462.g, Lus10021984.g, Lus10022005.g, Lus10022227.g, Lus10022238.g, Lus10022763.g, Lus10023312.g, Lus10023551.g, Lus10024208.g, Lus10025740.g, Lus10026353.g, Lus10026382.g,
Lus10026490.g, Lus10027207.g, Lus10027462.g, Lus10027558.g, Lus10028244.g, Lus10028264.g, Lus10028423.g, Lus10028670.g, Lus10028848.g, Lus10029022.g, Lus10029251.g, Lus10030164.g, Lus10030269.g, Lus10030359.g, Lus10031249.g, Lus10032001.g, Lus10032443.g, Lus10033108.g, Lus10033310.g, Lus10034245.g, Lus10034403.g, Lus10034926.g, Lus10035032.g, Lus10035181.g, Lus10035575.g,
Lus10035860.g, Lus10036221.g, Lus10036303.g, Lus10036799.g, Lus10036981.g, Lus10037131.g, Lus10037709.g, Lus10037791.g, Lus10038497.g, Lus10039218.g, Lus10040102.g, Lus10040103.g, Lus10040959.g, Lus10041696.g, Lus10041936.g, Lus10043157.g, Lus10043190.g, Lus10043391.g

Regulon: Lus10019482.g targets
